Alternate Carbon Metabolism in Streptomyces katrae S3
Subsystem of EMBL GEMs Streptomyces katrae S3, a genome-scale metabolic model of Streptomyces katrae S3. It holds 87 reactions and 99 genes.
The model file names no subsystems; reactions are grouped by the subsystem or pathway that their identifiers have in BiGG, VMH, KEGG or MetaCyc, so a group may be only a fragment of its pathway.

reaction | equation | compartment | EC | gene rule | PMID
12PPDt: S-Propane-1,2-diol facilitated transport | (S)-Propane-1,2-diol [extracellular space] <-> (S)-Propane-1,2-diol [cytosol] | several | - | WP_079423776.1 | -
LCARS: Lacaldehyde reductase (S-propane-1,2-diol forming) | H+ + L-Lactaldehyde + NADH <-> (S)-Propane-1,2-diol + NAD+ | cytosol | 1.1.1.77 | - | -
2HH24DDH1: 2hh24dd hydratase | H2O + 2-Hydroxyhepta-2-4-dienedioate -> 2,4-Dihydroxyhept-2-enedioate | cytosol | - | WP_079430126.1 | -
DHEDAA: 2,4-dihydroxyhept-2-ene-1,7-dioic acid aldolase | 2,4-Dihydroxyhept-2-enedioate -> Pyruvate + Succinic semialdehyde | cytosol | 4.1.2.52 | - | -
AB6PGH: Arbutin 6-phosphate glucohydrolase | Arbutin 6-phosphate + H2O -> D-Glucose 6-phosphate + Hydroquinone | cytosol | 3.2.1.86 | WP_079427006.1 | -
PGMT: Phosphoglucomutase | D-Glucose 1-phosphate <-> D-Glucose 6-phosphate | cytosol | 5.4.2.5 | WP_079424450.1 or WP_079427926.1 or WP_079431270.1 | -
TRE6PS: Alpha,alpha-trehalose-phosphate synthase (UDP-forming) | D-Glucose 6-phosphate + UDPglucose -> H+ + Alpha,alpha'-Trehalose 6-phosphate + UDP | cytosol | 2.4.1.15 | WP_079429052.1 | -
TRE6PP: Trehalose-phosphatase | H2O + Alpha,alpha'-Trehalose 6-phosphate -> Phosphate + Trehalose | cytosol | 3.1.3.12 | WP_079429050.1 | -
MTI: Maltose trehalose isomerase | Trehalose <-> Maltose | cytosol | 5.4.99.16 | WP_079429835.1 or WP_079429836.1 | -
AMALT1: Amylomaltase (maltotriose) | Maltose + Maltotriose -> D-Glucose + Maltotetraose | cytosol | 2.4.1.25 | WP_079426989.1 | -
AMALT2: Amylomaltase (maltotetraose) | Maltose + Maltotetraose -> D-Glucose + Maltopentaose | cytosol | 2.4.1.25 | WP_079426989.1 | -
AMALT3: Amylomaltase (maltopentaose) | Maltose + Maltopentaose -> D-Glucose + Maltohexaose | cytosol | 2.4.1.25 | WP_079426989.1 | -
AMALT4: Amylomaltase (maltohexaose) | Maltose + Maltohexaose -> D-Glucose + Maltoheptaose | cytosol | 2.4.1.25 | WP_079426989.1 | -
MLTG5: Maltodextrin glucosidase (maltoheptaose) | H2O + Maltoheptaose -> D-Glucose + Maltohexaose | cytosol | 3.2.1.20 | WP_079424020.1 | -
MLTG4: Maltodextrin glucosidase (maltohexaose) | H2O + Maltohexaose -> D-Glucose + Maltopentaose | cytosol | 3.2.1.20 | WP_079424020.1 | -
MLTG3: Maltodextrin glucosidase (maltopentaose) | H2O + Maltopentaose -> D-Glucose + Maltotetraose | cytosol | 3.2.1.74 | WP_079424020.1 | -
MLTG2: Maltodextrin glucosidase (maltotetraose) | H2O + Maltotetraose -> D-Glucose + Maltotriose | cytosol | - | WP_079424020.1 | -
MLTG1: Maltodextrin glucosidase (maltotriose) | H2O + Maltotriose -> D-Glucose + Maltose | cytosol | 3.2.1.20 | WP_079424020.1 | -
ACM6PH: N-acetylmuramate 6-phosphate hydrolase | N-acetylmuramate 6-phosphate + H2O -> N-Acetyl-D-glucosamine 6-phosphate + D-Lactate | cytosol | 4.2.1.126 | WP_079429063.1 | -
AGDC: N-acetylglucosamine-6-phosphate deacetylase | N-Acetyl-D-glucosamine 6-phosphate + H2O -> Acetate + D-Glucosamine 6-phosphate | cytosol | 3.5.1.25 | WP_079429046.1 | -
G6PDA: Glucosamine-6-phosphate deaminase | D-Glucosamine 6-phosphate + H2O -> D-Fructose 6-phosphate + Ammonium | cytosol | 3.5.99.6 | WP_079429710.1 | -
MAN6PI: Mannose-6-phosphate isomerase | D-Mannose 6-phosphate <-> D-Fructose 6-phosphate | cytosol | 5.3.1.8 | WP_079424817.1 or WP_079427484.1 | -
ALCD19: Alcohol dehydrogenase (glycerol) | D-Glyceraldehyde + H+ + NADH <-> Glycerol + NAD+ | cytosol | 1.1.1.72 | WP_079429166.1 | -
GLYK: Glycerol kinase | ATP + Glycerol -> ADP + Glycerol 3-phosphate + H+ | cytosol | 2.7.1.30 | WP_079423779.1 or WP_079430386.1 | -
G3PT: Glycerol-3-phosphatase | Glycerol 3-phosphate + H2O -> Glycerol + Phosphate | cytosol | 3.1.3.21 | WP_079426577.1 | -
ALDD19xr: Aldehyde dehydrogenase (phenylacetaldehyde, NAD) | H2O + NAD+ + Phenylacetaldehyde <-> 2 H+ + NADH + Phenylacetic acid | cytosol | 1.2.1.5 | WP_079425224.1 | -
PACCOAL: Phenylacetate-CoA ligase | ATP + CoA + Phenylacetic acid -> AMP + Phenylacetyl-CoA + Diphosphate | cytosol | 6.2.1.30 | WP_079424234.1 or WP_079429500.1 | -
PACCOAE: Ring 1,2-phenylacetyl-CoA epoxidase (NADPH) | H+ + NADPH + O2 + Phenylacetyl-CoA -> H2O + NADP+ + Ring 1,2-epoxyphenylacetyl-CoA | cytosol | - | WP_079428541.1 and WP_079428543.1 and WP_079428546.1 and WP_079428548.1 and WP_079428550.1 | -
REPHACCOAI: Ring 1,2-epoxyphenylacetyl-CoA isomerase (oxepin-CoA forming) | Ring 1,2-epoxyphenylacetyl-CoA <-> 2-oxepin-2(3H)-ylideneacetyl-CoA | cytosol | - | WP_079429640.1 | -
OXCOAHDH: Oxepin-CoA hydrolase/ 3-oxo-5,6-dehydrosuberyl-CoA semialdehyde dehydrogenase (NADP+) | 2-oxepin-2(3H)-ylideneacetyl-CoA + 2 H2O + NADP+ -> 3-oxo-5,6-dehydrosuberyl-CoA + 2 H+ + NADPH | cytosol | - | - | -
OXDHCOAT: 3-oxo-5,6-dehydrosuberyl-CoA thiolase | 3-oxo-5,6-dehydrosuberyl-CoA + CoA -> 2,3-dehydroadipyl-CoA + Acetyl-CoA | cytosol | 2.3.1.223 | WP_079429640.1 and WP_079430845.1 | -
DHACOAH: 2,3-dehydroadipyl-CoA hydratase | 2,3-dehydroadipyl-CoA + H2O <-> (3S)-3-Hydroxyadipyl-CoA | cytosol | 4.2.1.17 | WP_079424228.1 or WP_079430277.1 | -
HADPCOADH3: 3-hydroxyadipyl-CoA dehydrogenase (NAD+) | (3S)-3-Hydroxyadipyl-CoA + NAD+ <-> H+ + NADH + 3-Oxoadipyl-CoA | cytosol | 1.1.1.35 | - | -
ACACCT: Acetyl-CoA:acetoacetyl-CoA transferase | Acetoacetate + Acetyl-CoA -> Acetoacetyl-CoA + Acetate | cytosol | 2.8.3.8 | - | -
ALDD3y: Aldehyde dehydrogenase (propanal, NADP) | H2O + NADP+ + Propanal -> 2 H+ + NADPH + Propionate (n-C3:0) | cytosol | - | WP_079424489.1 | -
PPAKr: Propionate kinase | ADP + Propanoyl phosphate <-> ATP + Propionate (n-C3:0) | cytosol | 2.7.2.15 | WP_079429050.1 or WP_079429828.1 | -
ALDD4: Aldehyde dehydrogenase (butanal, NAD) | Butanal + H2O + NAD+ -> Butyrate (n-C4:0) + 2 H+ + NADH | cytosol | - | WP_079428100.1 or WP_079429443.1 | -
ALLTAMH: Allantoate amidohydrolase | Allantoate + 2 H+ + 2 H2O -> CO2 + 2 Ammonium + (-)-Ureidoglycolate | cytosol | 3.5.3.9 | WP_079427562.1 | -
ARAI: L-arabinose isomerase | L-Arabinose <-> L-Ribulose | cytosol | 5.3.1.4 | WP_079423916.1 | -
RBK_L1: L-ribulokinase (L-ribulose) | ATP + L-Ribulose -> ADP + H+ + L-Ribulose 5-phosphate | cytosol | 2.7.1.16 | WP_079423912.1 | -
RBP4E: L-ribulose-phosphate 4-epimerase | L-Ribulose 5-phosphate <-> D-Xylulose 5-phosphate | cytosol | 5.1.3.4 | WP_079423914.1 | -
ARGDr: Arginine deiminase | L-Arginine + H2O -> L-Citrulline + Ammonium | cytosol | 3.5.3.6 | WP_079426470.1 or WP_079430230.1 | -
BGLA1: 6-phospho-beta-glucosidase | H2O + 6pgg c -> D-Glucose 6-phosphate + D-Glucose | cytosol | - | WP_079427006.1 | -
CDGUNPD: 3,5-cyclic-nucleotide phosphodiesterase | H2O + Cyclic diguanosine monophosphate -> H+ + 5-Phosphoguanylyl(3->5)guanosine | cytosol | - | WP_079429696.1 or WP_079430076.1 or WP_079430820.1 or WP_079431136.1 or WP_079431705.1 or WP_079431731.1 or WP_079431965.1 | -
CYTDH: Cytidine hydrolase | Cytidine + H2O -> Cytosine + D-Ribose | cytosol | 3.2.2.8 | WP_079431113.1 | -
RBK: Ribokinase | ATP + D-Ribose -> ADP + H+ + Alpha-D-Ribose 5-phosphate | cytosol | 2.7.1.15 | WP_079425767.1 or WP_079425960.1 or WP_079426841.1 | -
DC6PH: Diacetylchitobiose-6-phosphate hydrolase | Diacetylchitobiose-6-phosphate + H2O -> N-Acetyl-D-glucosamine + N-Acetyl-D-glucosamine 6-phosphate | cytosol | - | WP_079430587.1 | -
DDGLK: 2-dehydro-3-deoxygluconokinase | 2-Dehydro-3-deoxy-D-gluconate + ATP -> 2-Dehydro-3-deoxy-D-gluconate 6-phosphate + ADP + H+ | cytosol | 2.7.1.45 | WP_079431012.1 | -
DRBK: Deoxyribokinase | ATP + Deoxyribose -> 2-Deoxy-D-ribose 5-phosphate + ADP + H+ | cytosol | 2.7.1.15 | WP_079425767.1 | -
DRPA: Deoxyribose-phosphate aldolase | 2-Deoxy-D-ribose 5-phosphate -> Acetaldehyde + Glyceraldehyde 3-phosphate | cytosol | 4.1.2.4 | WP_079429442.1 | -
ALDD2x: Aldehyde dehydrogenase (acetaldehyde, NAD) | Acetaldehyde + H2O + NAD+ -> Acetate + 2 H+ + NADH | cytosol | 1.2.1.5 | WP_079424489.1 or WP_079424945.1 or WP_079428100.1 or WP_079429443.1 | -
ALDD2y: Aldehyde dehydrogenase (acetaldehyde, NADP) | Acetaldehyde + H2O + NADP+ -> Acetate + 2 H+ + NADPH | cytosol | 1.2.1.5 | WP_079424489.1 | -
DTARTD: D(-)-tartrate dehydratase | D-tartrate -> H2O + Oxaloacetate | cytosol | 4.2.1.81 | WP_079429573.1 | -
FFSD: Beta-fructofuranosidase | H2O + Sucrose 6-phosphate -> D-Fructose + D-Glucose 6-phosphate | cytosol | 3.2.1.26 | - | -
HEX7: Hexokinase (D-fructose:ATP) | ATP + D-Fructose -> ADP + D-Fructose 6-phosphate + H+ | cytosol | 2.7.1.4 | WP_079424902.1 or WP_079425739.1 or WP_079425767.1 | -
FORCT: Formyl-CoA Transferase | Formyl-CoA + Oxalate <-> Formate + Oxalyl-CoA | cytosol | 2.8.3.16 | WP_079425406.1 or WP_079430596.1 or WP_079430600.1 | -
FRUK: Fructose-1-phosphate kinase | ATP + D-Fructose 1-phosphate -> ADP + D-Fructose 1,6-bisphosphate + H+ | cytosol | 2.7.1.56 | WP_079423932.1 or WP_079429045.1 | -
GALS3: A-galactosidase (melibiose) | H2O + Melibiose -> D-Galactose + D-Glucose | cytosol | 3.2.1.22 | WP_079424020.1 | -
GALKr: Galactokinase | ATP + D-Galactose <-> ADP + Alpha-D-Galactose 1-phosphate + H+ | cytosol | 2.7.1.6 | WP_079431521.1 | -
GNK: Gluconokinase | ATP + D-Gluconate -> 6-Phospho-D-gluconate + ADP + H+ | cytosol | 2.7.1.12 | WP_079431040.1 | -
HPYRI: Hydroxypyruvate isomerase | Hydroxypyruvate <-> 2-Hydroxy-3-oxopropanoate | cytosol | 5.3.1.22 | WP_079430421.1 | -
TRSARr: Tartronate semialdehyde reductase | 2-Hydroxy-3-oxopropanoate + H+ + NADH <-> (R)-Glycerate + NAD+ | cytosol | 1.1.1.60 | WP_079430420.1 | -
HPYRRx: Hydroxypyruvate reductase (NADH) | H+ + Hydroxypyruvate + NADH -> (R)-Glycerate + NAD+ | cytosol | 1.1.1.81 | WP_079431030.1 | -
INOSR: Ketoinositol reductase | Myo-Inositol + NADP+ <-> H+ + NADPH + 2-Inosose | cytosol | - | WP_079432428.1 | -
LACZpp: B-galactosidase | H2O + Lactose -> D-Galactose + D-Glucose | periplasm | 3.2.1.23 | WP_079431728.1 | -
LCADi: Lactaldehyde dehydrogenase | H2O + L-Lactaldehyde + NAD+ -> 2 H+ + L-Lactate + NADH | cytosol | 1.2.1.22 | WP_079424489.1 or WP_079424945.1 or WP_079428100.1 or WP_079429166.1 or WP_079429443.1 | -
MMM: Methylmalonyl-CoA mutase | Succinyl-CoA -> (S)-Methylmalonyl-CoA | cytosol | - | WP_079430553.1 | -
MME: Methylmalonyl-CoA epimerase | (R)-Methylmalonyl-CoA <-> (S)-Methylmalonyl-CoA | cytosol | 5.1.99.1 | WP_079429809.1 | -
MMM2: Methylmalonyl-CoA mutase | Succinyl-CoA -> (R)-Methylmalonyl-CoA | cytosol | 5.4.99.2 | WP_079429430.1 or WP_079430553.1 or (WP_079429363.1 and WP_079429414.1) or (WP_079430213.1 and WP_079430214.1) | -
PGLYCP: Phosphoglycolate phosphatase | 2-Phosphoglycolate + H2O -> Glycolate + Phosphate | cytosol | 3.1.3.18 | WP_079423541.1 or WP_079425294.1 or WP_079429078.1 | -
GLYCTO2: Glycolate oxidase | Glycolate + Ubiquinone-8 -> Glyoxylate + Ubiquinol-8 | cytosol | - | WP_079427346.1 | -
GLYCTO3: Glycolate oxidase | Glycolate + Menaquinone 8 -> Glyoxylate + Menaquinol 8 | cytosol | - | WP_079427346.1 | -
GLYCTO4: Glycolate oxidase | 2-Demethylmenaquinone 8 + Glycolate -> 2-Demethylmenaquinol 8 + Glyoxylate | cytosol | - | WP_079427346.1 | -
PMANM: Phosphomannomutase | D-Mannose 1-phosphate <-> D-Mannose 6-phosphate | cytosol | 5.4.2.8 | WP_079424817.1 or WP_079427490.1 or WP_079429313.1 or WP_079429450.1 | -
MN6PP: Mannose 6-phosphate phosphatase | H2O + D-Mannose 6-phosphate -> D-Mannose + Phosphate | cytosol | - | WP_079425524.1 | -
HEX4: Hexokinase (D-mannose:ATP) | ATP + D-Mannose -> ADP + H+ + D-Mannose 6-phosphate | cytosol | 2.7.1.7 | WP_079424902.1 | -
PTA2: Phosphate acetyltransferase | Phosphate + Propanoyl-CoA -> CoA + Propanoyl phosphate | cytosol | 2.3.1.8 | - | -
TAUDO: Taurine dioxygenase | 2-Oxoglutarate + O2 + Taurine -> Aminoacetaldehyde + CO2 + H+ + Sulfite + Succinate | cytosol | 1.14.11.17 | WP_079430215.1 | -
UDPG4E: UDPglucose 4-epimerase | UDPglucose <-> UDPgalactose | cytosol | 5.1.3.2 | WP_079423539.1 or WP_079427665.1 or WP_079427920.1 or WP_079429661.1 or WP_079430900.1 or WP_079431525.1 or WP_079432076.1 or WP_079432446.1 | -
URIH: Uridine hydrolase | H2O + Uridine -> D-Ribose + Uracil | cytosol | 3.2.2.3 | WP_079431113.1 | -
VOR3b: 3-methyl-2-oxopentanoate dehydrogenase (ferredoxin) | (S)-3-Methyl-2-oxopentanoate + CoA + Ferredoxin (oxidized form 4:2) <-> CO2 + H+ + 2-Methylbutanoyl-CoA + Ferredoxin (reduced form 4:2) | cytosol | - | - | -
XYLI1: Xylose isomerase | D-Xylose <-> D-Xylulose | cytosol | 5.3.1.5 | - | -
XYLK: Xylulokinase | ATP + D-Xylulose -> ADP + H+ + D-Xylulose 5-phosphate | cytosol | 2.7.1.17 | WP_079426740.1 | -
GGGABADr: Gamma-glutamyl-gamma aminobutyric acid dehydrogenase | Gamma-glutamyl-gamma-butyraldehyde + H2O + NADP+ <-> Gamma-glutamyl-gamma aminobutyric acid + 2 H+ + NADPH | cytosol | 1.2.1.- | WP_079424945.1 | -
GGGABAH: Gamma-glutamyl-gamma-aminobutyric acid hydrolase | Gamma-glutamyl-gamma aminobutyric acid + H2O -> 4-Aminobutanoate + L-Glutamate | cytosol | 3.5.1.94 | - | -
GGPTRCS: Gamma glutamyl putrescine synthase | ATP + L-Glutamate + Putrescine -> ADP + Gamma-glutamyl-putrescine + H+ + Phosphate | cytosol | 6.3.1.11 | - | -
GGPTRCO: Gamma glutamyl putrescine oxidase | Gamma-glutamyl-putrescine + H2O + O2 -> Gamma-glutamyl-gamma-butyraldehyde + Hydrogen peroxide + Ammonium | cytosol | - | WP_079430031.1 | -

Genes: WP_079423776.1, WP_079430126.1, WP_079427006.1, WP_079429063.1, WP_079429046.1, WP_079429166.1, WP_079425224.1, WP_079424489.1, WP_079424945.1, WP_079428100.1, WP_079429443.1, WP_079427562.1, WP_079426989.1, WP_079423916.1, WP_079426470.1, WP_079430230.1, WP_079429696.1, WP_079430076.1, WP_079430820.1, WP_079431136.1, WP_079431705.1, WP_079431731.1, WP_079431965.1, WP_079431113.1, WP_079430587.1, WP_079431012.1, WP_079424228.1, WP_079430277.1, WP_079425767.1, WP_079429442.1, WP_079429573.1, WP_079425406.1, WP_079430596.1, WP_079430600.1, WP_079423932.1, WP_079429045.1, WP_079426577.1, WP_079429710.1, WP_079431521.1, WP_079424020.1, WP_079430031.1, WP_079427346.1, WP_079423779.1, WP_079430386.1, WP_079431040.1, WP_079424902.1, WP_079425739.1, WP_079430421.1, WP_079431030.1, WP_079432428.1, WP_079431728.1, WP_079424817.1, WP_079427484.1, WP_079429809.1, WP_079430553.1, WP_079429430.1, WP_079429363.1, WP_079429414.1, WP_079430213.1, WP_079430214.1, WP_079425524.1, WP_079429835.1, WP_079429836.1, WP_079429640.1, WP_079430845.1, WP_079428541.1, WP_079428543.1, WP_079428546.1, WP_079428548.1, WP_079428550.1, WP_079424234.1, WP_079429500.1, WP_079423541.1, WP_079425294.1, WP_079429078.1, WP_079424450.1, WP_079427926.1, WP_079431270.1, WP_079427490.1, WP_079429313.1, WP_079429450.1, WP_079429050.1, WP_079429828.1, WP_079425960.1, WP_079426841.1, WP_079423912.1, WP_079423914.1, WP_079430215.1, WP_079429052.1, WP_079430420.1, WP_079423539.1, WP_079427665.1, WP_079427920.1, WP_079429661.1, WP_079430900.1, WP_079431525.1, WP_079432076.1, WP_079432446.1, WP_079426740.1